Phosphatidylglycerol biosynthesis in Fusarium pseudocircinatum

Class: Phospholipid metabolism. Proteins placed by automatic annotation (unreviewed entries).

Sub-pathway: phosphatidylglycerol from CDP-diacylglycerol
Step 1 of 2: CDP-diacylglycerol--glycerol-3-phosphate 1-phosphatidyltransferase (EC 2.7.8.5). Genes: FPCIR_6566 (A0A8H5LBX7)
  a CDP-1,2-diacyl-sn-glycerol + sn-glycerol 3-phosphate = a 1,2-diacyl-sn-glycero-3-phospho-(1'-sn-glycero-3'-phosphate) + CMP + H(+) [RHEA:12593]
